MapMan bin: Protein biosynthesis > ribosome biogenesis > large ribosomal subunit (LSU) > LSU proteome > component RPL30
Species: Capsicum annuum
Database: MapMan bin assignment (PLAZA 5.0)
Identifier: 17.1.2.1.31
Parent bin: Protein biosynthesis > ribosome biogenesis > large ribosomal subunit (LSU) > LSU proteome

Genes assigned to this bin (2):
- CAN.G864.9
- CAN.G535.14
